Organism: Ascochyta rabiei. Proteins placed by automatic annotation (unreviewed entries).

Member: succinate-semialdehyde dehydrogenase (NAD(+)) (EC 1.2.1.24); succinate-semialdehyde dehydrogenase [NAD(P)(+)] (EC 1.2.1.16); succinate-semialdehyde dehydrogenase (NADP(+)) (EC 1.2.1.79). Genes: ST47_g9325 (A0A162Y620)
  succinate semialdehyde + NAD(+) + H2O = succinate + NADH + 2 H(+) [RHEA:13217]
  succinate semialdehyde + NADP(+) + H2O = succinate + NADPH + 2 H(+) [RHEA:13213]

Pathway: 4-aminobutanoate degradation (amino-acid degradation) in Ascochyta rabiei.
